HAUS2: predicted functional interactions
Reactome functional interaction network. Organism: Homo sapiens.

- HAUS2 has a predicted functional interaction (classifier score) with CEP120 (0.89), SPICE1 (0.89).